GDP-alpha-D-mannose biosynthesis in Rotaria sordida

Class: Nucleotide-sugar biosynthesis. Proteins placed by automatic annotation (unreviewed entries).

Sub-pathway: alpha-D-mannose 1-phosphate from D-fructose 6-phosphate
Step 1 of 2: mannose-6-phosphate isomerase (EC 5.3.1.8). Genes: JXQ802_LOCUS43843 (A0A815X5N7)
  D-mannose 6-phosphate = D-fructose 6-phosphate [RHEA:12356]
Step 2 of 2: phosphomannomutase (EC 5.4.2.8). Genes: JXQ802_LOCUS4721 (A0A813TLF9), JXQ802_LOCUS5055 (A0A813TR16)
  alpha-D-mannose 1-phosphate = D-mannose 6-phosphate [RHEA:11140]

Not placed at a step:
Other members. Genes: JXQ802_LOCUS15949 (A0A814JKP1), JXQ802_LOCUS30398 (A0A814LQ30), JXQ802_LOCUS34202 (A0A814SRG0), JXQ802_LOCUS34464 (A0A815KVB8)
